Organism: Iodobacter ciconiae. Proteins placed by automatic annotation (unreviewed entries).

Sub-pathway: adenosylcobalamin from cob(II)yrinate a,c-diamide
Step 2 of 7: corrinoid adenosyltransferase (EC 2.5.1.17). Genes: cobO (EJO50_14140, A0A3S8ZVK0)
  2 cob(II)yrinate a,c diamide + reduced [electron-transfer flavoprotein] + 2 ATP = 2 adenosylcob(III)yrinate a,c-diamide + 2 triphosphate + oxidized [electron-transfer flavoprotein] + 3 H(+) [RHEA:11528]
  2 cob(II)alamin + reduced [electron-transfer flavoprotein] + 2 ATP = 2 adenosylcob(III)alamin + 2 triphosphate + oxidized [electron-transfer flavoprotein] + 3 H(+) [RHEA:28671]
Step 5 of 7: adenosylcobinamide-phosphate guanylyltransferase (EC 2.7.7.62); adenosylcobinamide kinase (EC 2.7.1.156). Genes: EJO50_14160 (A0A3S8ZVM9)
  adenosylcob(III)inamide phosphate + GTP + H(+) = adenosylcob(III)inamide-GDP + diphosphate [RHEA:22712]
  adenosylcob(III)inamide + GTP = adenosylcob(III)inamide phosphate + GDP + H(+) [RHEA:15765]
  adenosylcob(III)inamide + ATP = adenosylcob(III)inamide phosphate + ADP + H(+) [RHEA:15769]
Step 7 of 7: adenosylcobinamide-GDP ribazoletransferase (EC 2.7.8.26). Genes: cobS (EJO50_13160, A0A3S8ZV16)
  alpha-ribazole 5'-phosphate + adenosylcob(III)inamide-GDP = adenosylcob(III)alamin 5'-phosphate + GMP + H(+) [RHEA:23560]
  alpha-ribazole + adenosylcob(III)inamide-GDP = adenosylcob(III)alamin + GMP + H(+) [RHEA:16049]

Sub-pathway: precorrin-2 from uroporphyrinogen III
Step 1 of 1: uroporphyrinogen-III C-methyltransferase (EC 2.1.1.107); precorrin-2 dehydrogenase (EC 1.3.1.76); sirohydrochlorin ferrochelatase (EC 4.99.1.4). Genes: cobA (EJO50_03220, A0A3S8ZQ57)
  uroporphyrinogen III + 2 S-adenosyl-L-methionine = precorrin-2 + 2 S-adenosyl-L-homocysteine + H(+) [RHEA:32459]
  precorrin-2 + NAD(+) = sirohydrochlorin + NADH + 2 H(+) [RHEA:15613]
  siroheme + 2 H(+) = sirohydrochlorin + Fe(2+) [RHEA:24360]

Not placed at a step:
Member: threonine-phosphate decarboxylase (EC 4.1.1.81). Genes: EJO50_14150 (A0A3S8ZVS0)
  O-phospho-L-threonine + H(+) = (R)-1-aminopropan-2-yl phosphate + CO2 [RHEA:11492]
Other members. Genes: cobD (EJO50_14155, A0A3S8ZVR2), cobD (EJO50_16245, A0A3S8ZWJ9), cobQ (EJO50_14115, A0A3S8ZXJ8)

Pathway: adenosylcobalamin biosynthesis (cofactor biosynthesis) in Iodobacter ciconiae.
